A KEGG organism pathway
Organism: Erythrobacter litoralis DSM 8509 (Prokaryotes > Bacteria > Alphaproteobacteria > Erythrobacter)
The steps and any description are KEGG's general ones. This genome's genes are matched to them by orthology.

Genes:
  Ga0102493_111762: DNA end-binding protein Ku [K10979]
  Ga0102493_111761: bifunctional non-homologous end joining protein LigD [K01971; EC 6.5.1.1]

Name of this pathway: Non-homologous end-joining - Erythrobacter litoralis DSM 8509
KEGG pathway elq03450
Class: Genetic Information Processing > Replication and repair

Nonhomologous end joining (NHEJ) eliminates DNA double-strand breaks (DSBs) by direct ligation. NHEJ involves binding of the KU heterodimer to double-stranded DNA ends, recruitment of DNA-PKcs (MRX complex in yeast), processing of ends, and recruitment of the DNA ligase IV (LIG4)-XRCC4 complex, which brings about ligation. A recent study shows that bacteria accomplish NHEJ using just two proteins (Ku and DNA ligase), whereas eukaryotes require many factors. NHEJ repairs DSBs at all stages of the cell cycle, bringing about the ligation of two DNA DSBs without the need for sequence homology, and so is error-prone.
